L-threonine biosynthesis in Candidatus Nitrosopumilus koreensis AR1

Class: Amino-acid biosynthesis. Proteins placed by automatic annotation (unreviewed entries).

Sub-pathway: L-threonine from L-aspartate
Step 1 of 5: aspartate kinase (EC 2.7.2.4). Genes: NKOR_09320 (K0B6A6)
  L-aspartate + ATP = 4-phospho-L-aspartate + ADP [RHEA:23776]
Step 4 of 5: homoserine kinase (EC 2.7.1.39). Genes: thrB (NKOR_09790, K0B6Q5)
  L-homoserine + ATP = O-phospho-L-homoserine + ADP + H(+) [RHEA:13985]
Step 5 of 5: threonine synthase (EC 4.2.3.1). Genes: NKOR_08425 (K0B8T3)
  O-phospho-L-homoserine + H2O = L-threonine + phosphate [RHEA:10840]

Not placed at a step:
Other members. Genes: NKOR_03585 (K0B816), NKOR_08625 (K0B9D5)
